Butanoate metabolism in Lachancea thermotolerans
Subsystem of Lachancea_thermotolerans (Yeast-Species-GEMs, models), a genome-scale metabolic model of Lachancea thermotolerans. It holds 10 reactions and 8 genes.

1. (R,R)-butanediol dehydrogenase (r_0003), EC 1.1.1.4
   (R,R)-2,3-butanediol + NAD <=> (R)-acetoin + H+ + NADH  (cytoplasm)
   Genes: BDH1

2. 2-aceto-2-hydroxybutanoate synthase (r_0016), EC 2.2.1.6
   2-oxobutanoate + H+ + pyruvate => (S)-2-acetyl-2-hydroxybutanoate + carbon dioxide  (mitochondrion)
   Genes: (ILV6 and ILV2) or ILV2

3. acetolactate synthase (r_0097), EC 2.2.1.6
   H+ + 2 pyruvate => 2-acetyllactic acid + carbon dioxide  (mitochondrion)
   Genes: (ILV6 and ILV2) or ILV2

4. acetyl-CoA C-acetyltransferase (r_0103), EC 2.3.1.9
   2 acetyl-CoA <=> acetoacetyl-CoA + coenzyme A  (cytoplasm)
   Genes: ERG10

5. hydroxymethylglutaryl CoA synthase (r_0559), EC 2.3.3.10
   acetoacetyl-CoA + acetyl-CoA + H2O => 3-hydroxy-3-methylglutaryl-CoA + coenzyme A + H+  (cytoplasm)
   Genes: ERG13

6. acetyl-CoA C-acetyltransferase (r_0104), EC 2.3.1.9
   2 acetyl-CoA <=> acetoacetyl-CoA + coenzyme A  (mitochondrion)
   Genes: ERG10

7. hydroxymethylglutaryl CoA synthase (r_0560), EC 2.3.3.10
   acetoacetyl-CoA + acetyl-CoA + H2O => 3-hydroxy-3-methylglutaryl-CoA + coenzyme A + H+  (mitochondrion)
   Genes: ERG13

8. 4-aminobutyrate transaminase (r_0068), EC 2.6.1.19
   2-oxoglutarate + gamma-aminobutyrate => L-glutamate + succinic semialdehyde  (cytoplasm)
   Genes: UGA1

9. glutamate decarboxylase (r_0469), EC 4.1.1.15
   H+ + L-glutamate => carbon dioxide + gamma-aminobutyrate  (cytoplasm)
   Genes: GAD1

10. succinate-semialdehyde dehydrogenase (NADP) (r_1023), EC 1.2.1.16
   H2O + NADP(+) + succinic semialdehyde => 2 H+ + NADPH + succinate  (cytoplasm)
   Genes: UGA2

Genes: BDH1, ILV6, ILV2, UGA1, ERG10, GAD1, ERG13, UGA2